Organism: Cucumis sativus
Source: MapMan bin assignment (MapMan store resource 536)

Genes assigned to this bin (1):
- csav3_7g011380

MapMan bin: Cell division > cell cycle organisation > chromosome segregation > centromere assembly and maintenance > chromosome passenger complex (CPC) > component INCENP/WYRD
Identifier: 13.2.3.2.1.2
Parent bin: Cell division > cell cycle organisation > chromosome segregation > centromere assembly and maintenance > chromosome passenger complex (CPC)
